Organism: Elsinoe australis. Proteins placed by automatic annotation (unreviewed entries).

Sub-pathway: glutathione from L-cysteine and L-glutamate
Step 1 of 2: glutamate--cysteine ligase (EC 6.3.2.2). Genes: B9Z65_5828 (A0A2P7YJ58)
  L-cysteine + L-glutamate + ATP = gamma-L-glutamyl-L-cysteine + ADP + phosphate + H(+) [RHEA:13285]
Step 2 of 2: glutathione synthase (EC 6.3.2.3). Genes: B9Z65_6205 (A0A2P8A7Y9)
  gamma-L-glutamyl-L-cysteine + glycine + ATP = glutathione + ADP + phosphate + H(+) [RHEA:13557]

Not placed at a step:
Other members. Genes: B9Z65_5766 (A0A2P7YIZ7)

Pathway: glutathione biosynthesis (sulfur metabolism) in Elsinoe australis.
